EMBL GEMs Bacillus tuaregi Marseille P2489: Cysteine Metabolism
Organism: Bacillus tuaregi Marseille P2489
13 reactions and 20 genes.
The model file names no subsystems; reactions are grouped by the subsystem or pathway that their identifiers have in BiGG, VMH, KEGG or MetaCyc, so a group may be only a fragment of its pathway.

1. Alanyl aminopeptidase (cys-gly), EC 3.4.13.18
   Cys-Gly + H2O → L-Cysteine + Glycine  (cytosol)
   Genes: WP_071393691.1 or WP_071395686.1 or WP_071395867.1

2. Cysteine synthase  Thiosulfate, EC 2.5.1.47, 2.5.1.49, 4.2.99.8
   O-Acetyl-L-serine + Reduced thioredoxin + Thiosulfate ⇌ Acetate + L-Cysteine + H+ + Sulfite + Oxidized thioredoxin  (cytosol)
   Genes: WP_071393050.1

3. Cysteine Desulfhydrase, EC 4.4.1.8
   L-Cysteine + H2O → Hydrogen sulfide + Ammonium + Pyruvate  (cytosol)
   Genes: WP_071394424.1 or WP_071396166.1 or WP_071396497.1

4. Cysteine synthase, EC 2.5.1.65
   O-Acetyl-L-serine + Hydrogen sulfide → Acetate + L-Cysteine + H+  (cytosol)
   Genes: WP_071393652.1 or WP_071393980.1

5. Cysteine desulfurase
   L-Cysteine → L-Alanine + Sulfur  (cytosol)
   Genes: WP_071395867.1

6. Cysteine transaminase, EC 2.6.1.3
   2-Oxoglutarate + L-Cysteine ⇌ L-Glutamate + Mercaptopyruvate  (cytosol)
   Genes: WP_071396206.1

7. Cysteine synthase, EC 2.5.1.47, 2.5.1.65
   O-Acetyl-L-serine + Hydrogen sulfide → Acetate + L-Cysteine  (cytosol)
   Genes: WP_071393050.1

8. Sulfate adenyltransferase, EC 2.7.7.4
   ATP + GTP + H2O + Sulfate → Adenosine 5'-phosphosulfate + GDP + Phosphate + Diphosphate  (cytosol)
   Genes: WP_071396718.1

9. Adenylyl-sulfate kinase, EC 2.7.1.25
   Adenosine 5'-phosphosulfate + ATP → ADP + H+ + 3'-Phosphoadenylyl sulfate  (cytosol)
   Genes: WP_071393398.1 or WP_071394595.1 or WP_084786817.1

10. Phosphoadenylyl-sulfate reductase (thioredoxin), EC 1.8.4.8
   3'-Phosphoadenylyl sulfate + Reduced thioredoxin → 2 H+ + Adenosine 3',5'-bisphosphate + Sulfite + Oxidized thioredoxin  (cytosol)
   Genes: WP_071396877.1

11. 3',5'-bisphosphate nucleotidase, EC 3.1.3.7
   H2O + Adenosine 3',5'-bisphosphate → AMP + Phosphate  (cytosol)
   Genes: WP_071397002.1

12. Serine O-acetyltransferase, EC 2.3.1.30
   Acetyl-CoA + L-Serine ⇌ O-Acetyl-L-serine + CoA  (cytosol)
   Genes: WP_071395182.1 or WP_071396735.1

13. O-acetyl-L-serine sulfhydrylase, EC 2.5.1.47
   O-Acetyl-L-serine + Thiosulfate → Acetate + S-Sulfo-L-cysteine  (cytosol)
   Genes: WP_071393050.1 or WP_071395211.1 or WP_071395337.1

Genes: WP_071393398.1, WP_071394595.1, WP_084786817.1, WP_071393050.1, WP_071393691.1, WP_071395686.1, WP_071395867.1, WP_071397002.1, WP_071394424.1, WP_071396166.1, WP_071396497.1, WP_071393652.1, WP_071393980.1, WP_071396206.1, WP_071396877.1, WP_071396718.1, WP_071395182.1, WP_071396735.1, WP_071395211.1, WP_071395337.1